Pathway: Circadian rhythm - fly - Nasonia vitripennis (jewel wasp)
KEGG pathway nvi04711
Organism: Nasonia vitripennis (jewel wasp) (Eukaryotes > Animals > Insects > Hymenoptera)
Genes are placed on KEGG's reference pathway by orthology. The organism may not use every step.
Class: Organismal Systems > Environmental adaptation

[Interactions and regulation (reference wiring, genes placed by orthology)]
- Csnk1e phosphorylates per.
- per activates the complex of Csnk1e + per.
- The complex of Csnk1e + per changes state to the complex of Csnk1e + per.
- The complex of Csnk1e + per changes state to the complex of Csnk1e + per.
- The complex of Csnk1e + per inhibits the complex of cyc + Clk/100123168 [CLOCK].
- The complex of cyc + Clk/100123168 [CLOCK] induces expression of per, cwo, 100116208 [VRI] and Pdp1.
- Pdp1 induces expression of Clk/100123168 [CLOCK] and cyc.
- 100116208 [VRI] represses expression of Clk/100123168 [CLOCK] and cyc.
- The complex of 100120272 [LSM12] + 100120335 [ATXN2] + tyf indirectly activates per.

[Genes]
- Csnk1e (100169975): casein kinase 1 epsilon [K08960; EC 2.7.11.1]
- per (100121302): period circadian protein isoform X1 [K02633]
- 100120272: protein LSM12 homolog [K23643]
- 100120335: ataxin-2 homolog isoform X1 [K23625]
- tyf (100678715): uncharacterized protein LOC100678715 isoform X1 [K23644]
- Clk (100114103): circadian locomoter output cycles protein kaput isoform X1 [K02223; EC 2.3.1.48]
- 100123168: neuronal PAS domain-containing protein 2 isoform X4 [K02223; EC 2.3.1.48]
- cyc (100118796): aryl hydrocarbon receptor nuclear translocator-like protein 1 isoform X1 [K02296]
- cwo (100679013): transcription factor cwo isoform X2 [K27237]
- 100116208: probable serine/threonine-protein kinase yakA [K12114]
- Pdp1 (100119014): hepatic leukemia factor isoform X8 [K09057]
- 100117808: glycogen synthase kinase-3 beta isoform X5 [K03083; EC 2.7.11.26]
